L-proline biosynthesis in Salisediminibacterium halotolerans

Class: Amino-acid biosynthesis. Proteins placed by automatic annotation (unreviewed entries).

Sub-pathway: L-glutamate 5-semialdehyde from L-glutamate
Step 1 of 2: glutamate 5-kinase (EC 2.7.2.11). Genes: proB (SAMN05444126_10555, A0A1H9RQG5)
  L-glutamate + ATP = L-glutamyl 5-phosphate + ADP [RHEA:14877]
Step 2 of 2: glutamate-5-semialdehyde dehydrogenase (EC 1.2.1.41). Genes: proA (SAMN05444126_10554, A0A1H9RQE3)
  L-glutamate 5-semialdehyde + phosphate + NADP(+) = L-glutamyl 5-phosphate + NADPH + H(+) [RHEA:19541]

Sub-pathway: L-glutamate 5-semialdehyde from L-ornithine
Step 1 of 1: ornithine aminotransferase (EC 2.6.1.13). Genes: rocD (SAMN05444126_10783, A0A1H9SNM6)
  a 2-oxocarboxylate + L-ornithine = L-glutamate 5-semialdehyde + an L-alpha-amino acid [RHEA:13877]

Sub-pathway: L-proline from L-glutamate 5-semialdehyde
Step 1 of 1: pyrroline-5-carboxylate reductase (EC 1.5.1.2). Genes: proC (SAMN05444126_101153, A0A1H9PBX4)
  L-proline + NAD(+) = (S)-1-pyrroline-5-carboxylate + NADH + 2 H(+) [RHEA:14105]
  L-proline + NADP(+) = (S)-1-pyrroline-5-carboxylate + NADPH + 2 H(+) [RHEA:14109]
